# Cysteine and methionine metabolism - Priestia flexa
KEGG pathway bfx00270
Organism: Priestia flexa (Prokaryotes > Bacteria > Bacilli > Priestia)
Derived from the reference map by orthology, which does not show that the pathway is active here.
Class: Metabolism > Amino acid metabolism

## Methionine biosynthesis, aspartate => homoserine => methionine (module M00017, complete in this genome)
(1) L-Aspartate => 4-Phospho-L-aspartate. ATP + L-Aspartate <=> ADP + 4-Phospho-L-aspartate (R00480, EC 2.7.2.4). Catalysed by aspartate kinase: BC359_07075, BC359_12705, BC359_04100.
(2) 4-Phospho-L-aspartate => L-Aspartate 4-semialdehyde. L-Aspartate 4-semialdehyde + Orthophosphate + NADP+ <=> 4-Phospho-L-aspartate + NADPH + H+ (R02291, EC 1.2.1.11). Catalysed by aspartate-semialdehyde dehydrogenase: BC359_07070.
(3) L-Aspartate 4-semialdehyde <=> L-Homoserine. L-Homoserine + NAD+ <=> L-Aspartate 4-semialdehyde + NADH + H+ (R01773, EC 1.1.1.3). Catalysed by homoserine dehydrogenase: BC359_02770. Alternatively: L-Homoserine + NADP+ <=> L-Aspartate 4-semialdehyde + NADPH + H+ (R01775, EC 1.1.1.3). Catalysed by homoserine dehydrogenase: BC359_02770.
(4) L-Homoserine <=> O-Succinyl-L-homoserine. Succinyl-CoA + L-Homoserine <=> CoA + O-Succinyl-L-homoserine (R01777, EC 2.3.1.46). Catalysed by homoserine O-succinyltransferase/O-acetyltransferase: BC359_13310.
(5) O-Succinyl-L-homoserine => L-Cystathionine. O-Succinyl-L-homoserine + L-Cysteine <=> L-Cystathionine + Succinate (R03260, EC 2.5.1.48). Catalysed by cystathionine gamma-synthase: BC359_13975.
(6) From the product of step 3: L-Homoserine => O-Phospho-L-homoserine. ATP + L-Homoserine <=> ADP + O-Phospho-L-homoserine (R01771, EC 2.7.1.39). Catalysed by homoserine kinase: BC359_02780.
(7) O-Phospho-L-homoserine => L-Cystathionine. Reaction R13363. No gene is listed for this step.
(8) L-Cystathionine => L-Homocysteine. L-Cystathionine + H2O <=> L-Homocysteine + Ammonia + Pyruvate (R01286, EC 4.4.1.13). Catalysed by cysteine-S-conjugate beta-lyase: BC359_13970; cysteine-S-conjugate beta-lyase: BC359_02975.
(9) L-Homocysteine => L-Methionine. 5-Methyltetrahydrofolate + L-Homocysteine <=> Tetrahydrofolate + L-Methionine (R00946, EC 2.1.1.13). Catalysed by 5-methyltetrahydrofolate--homocysteine methyltransferase: BC359_14595; methionine synthase / methylenetetrahydrofolate reductase (NADH): BC359_14590. Alternatively: 5-Methyltetrahydropteroyltri-L-glutamate + L-Homocysteine <=> Tetrahydropteroyltri-L-glutamate + L-Methionine (R04405, EC 2.1.1.14). Catalysed by 5-methyltetrahydropteroyltriglutamate--homocysteine methyltransferase: BC359_09845.

## Cysteine biosynthesis, methionine => cysteine (module M00609, complete in this genome)
(1) L-Methionine => S-Adenosyl-L-methionine. Orthophosphate + Diphosphate + S-Adenosyl-L-methionine <=> ATP + L-Methionine + H2O (R00177, EC 2.5.1.6). Catalysed by S-adenosylmethionine synthetase: BC359_03435.
(2) S-Adenosyl-L-methionine <=> S-Adenosyl-L-homocysteine (R10404, EC 2.1.1.-). Catalysed by putative AdoMet-dependent methyltransferase: BC359_04730.
(3) S-Adenosyl-L-homocysteine => S-Ribosyl-L-homocysteine. S-Adenosyl-L-homocysteine + H2O <=> S-Ribosyl-L-homocysteine + Adenine (R00194, EC 3.2.2.9). Catalysed by adenosylhomocysteine nucleosidase: BC359_04735.
(4) S-Ribosyl-L-homocysteine => L-Homocysteine. S-Ribosyl-L-homocysteine <=> (S)-4,5-Dihydroxypentane-2,3-dione + L-Homocysteine (R01291, EC 4.4.1.21). Catalysed by S-ribosylhomocysteine lyase: BC359_03375.
(5) L-Homocysteine => L-Cystathionine. O-Acetyl-L-serine + L-Homocysteine <=> L-Cystathionine + Acetate (R10305, EC 2.5.1.134). Catalysed by cystathionine beta-synthase (O-acetyl-L-serine): BC359_04740.
(6) L-Cystathionine <=> L-Cysteine. L-Cystathionine + H2O <=> L-Cysteine + Ammonia + 2-Oxobutanoate (R01001, EC 4.4.1.1). Catalysed by cystathionine gamma-lyase / homocysteine desulfhydrase: BC359_04745.

## Cysteine biosynthesis, serine => cysteine (module M00021, complete in this genome)
(1) L-Serine <=> O-Acetyl-L-serine. L-Serine + Acetyl-CoA <=> O-Acetyl-L-serine + CoA (R00586, EC 2.3.1.30). Catalysed by serine O-acetyltransferase: BC359_00415.
(2) O-Acetyl-L-serine + Hydrogen sulfide => L-Cysteine. O-Acetyl-L-serine + Hydrogen sulfide <=> L-Cysteine + Acetate (R00897, EC 2.5.1.47). Catalysed by cysteine synthase: BC359_00525, BC359_03535.

## Methionine salvage pathway (module M00034, partly present)
(1) L-Methionine => S-Adenosyl-L-methionine. Reaction R00177 (BC359_03435), as in step 1 of module M00609.
(2) S-Adenosyl-L-methionine => S-Adenosylmethioninamine. S-Adenosyl-L-methionine + H+ <=> S-Adenosylmethioninamine + CO2 (R00178, EC 4.1.1.50). Catalysed by S-adenosylmethionine decarboxylase: BC359_03940.
(3) S-Adenosylmethioninamine => 5'-Methylthioadenosine. S-Adenosylmethioninamine + Putrescine <=> 5'-Methylthioadenosine + Spermidine (R01920, EC 2.5.1.16). Catalysed by spermidine synthase: BC359_01750.
(4) 5'-Methylthioadenosine => 5-Methylthio-D-ribose. 5'-Methylthioadenosine + H2O <=> Adenine + 5-Methylthio-D-ribose (R01401, EC 3.2.2.9). Catalysed by adenosylhomocysteine nucleosidase: BC359_04735.
(5) 5-Methylthio-D-ribose => S-Methyl-5-thio-D-ribose 1-phosphate. ATP + 5-Methylthio-D-ribose <=> ADP + S-Methyl-5-thio-D-ribose 1-phosphate (R04143, EC 2.7.1.100). Catalysed by 5-methylthioribose kinase: BC359_14820.
  Alternative to steps 4-5: 5'-Methylthioadenosine => S-Methyl-5-thio-D-ribose 1-phosphate. 5'-Methylthioadenosine + Orthophosphate <=> Adenine + S-Methyl-5-thio-D-ribose 1-phosphate (R01402, EC 2.4.2.28). Catalysed by purine-nucleoside/S-methyl-5'-thioadenosine phosphorylase / adenosine deaminase: BC359_06395.
(6) S-Methyl-5-thio-D-ribose 1-phosphate <=> S-Methyl-5-thio-D-ribulose 1-phosphate (R04420, EC 5.3.1.23). Catalysed by methylthioribose-1-phosphate isomerase: mtnA (BC359_14825).
(7) S-Methyl-5-thio-D-ribulose 1-phosphate => 2,3-Diketo-5-methylthiopentyl-1-phosphate. Reaction R07392. No gene is listed for this step.
(8) 2,3-Diketo-5-methylthiopentyl-1-phosphate <=> 2-Hydroxy-3-keto-5-methylthiopentenyl-1-phosphate (R07393, EC 5.3.2.5). Catalysed by 2,3-diketo-5-methylthiopentyl-1-phosphate enolase: BC359_14805.
(9) 2-Hydroxy-3-keto-5-methylthiopentenyl-1-phosphate => 1,2-Dihydroxy-5-(methylthio)pent-1-en-3-one. 2-Hydroxy-3-keto-5-methylthiopentenyl-1-phosphate + H2O <=> 1,2-Dihydroxy-5-(methylthio)pent-1-en-3-one + Orthophosphate (R07394, EC 3.1.3.87). Catalysed by 2-hydroxy-3-keto-5-methylthiopentenyl-1-phosphate phosphatase: BC359_14800, BC359_11525.
(10) 1,2-Dihydroxy-5-(methylthio)pent-1-en-3-one => 4-Methylthio-2-oxobutanoic acid. 1,2-Dihydroxy-5-(methylthio)pent-1-en-3-one + Oxygen <=> 4-Methylthio-2-oxobutanoic acid + Formate (R07364, EC 1.13.11.54). Catalysed by 1,2-dihydroxy-3-keto-5-methylthiopentene dioxygenase: BC359_14790.
(11) 4-Methylthio-2-oxobutanoic acid <=> L-Methionine. L-Glutamine + 4-Methylthio-2-oxobutanoic acid <=> 2-Oxoglutaramate + L-Methionine (R12507, EC 2.6.1.117). Catalysed by L-glutamine---4-(methylsulfanyl)-2-oxobutanoate aminotransferase: BC359_14810.

## Further reactions
  L-Methionine => Methanethiol. L-Methionine + H2O <=> Methanethiol + Ammonia + 2-Oxobutanoate (R00654, EC 4.4.1.11). Catalysed by methionine-gamma-lyase: BC359_08645.
  Methanethiol => L-Methionine. O-Acetyl-L-homoserine + Methanethiol <=> L-Methionine + Acetate (R00651, EC 2.5.1.49). Catalysed by O-acetylhomoserine (thiol)-lyase: BC359_16415.
  5'-Methylthioadenosine => 5'-S-Methyl-5'-thioinosine. 5'-Methylthioadenosine + H2O <=> 5'-S-Methyl-5'-thioinosine + Ammonia (R09660, EC 3.5.4.31). Catalysed by 5-methylthioadenosine/S-adenosylhomocysteine deaminase: BC359_16005.
  1,2-Dihydroxy-5-(methylthio)pent-1-en-3-one => 3-(Methylthio)propanoate. 1,2-Dihydroxy-5-(methylthio)pent-1-en-3-one + Oxygen <=> 3-(Methylthio)propanoate + Formate + CO (R07363, EC 1.13.11.53). Catalysed by 1,2-dihydroxy-3-keto-5-methylthiopentene dioxygenase: BC359_14790.
  S-Inosyl-L-homocysteine => S-Adenosyl-L-homocysteine. S-Adenosyl-L-homocysteine + H2O <=> S-Inosyl-L-homocysteine + Ammonia (R00193, EC 3.5.4.28). Catalysed by 5-methylthioadenosine/S-adenosylhomocysteine deaminase: BC359_16005.
  L-Homoserine => O-Acetyl-L-homoserine. Acetyl-CoA + L-Homoserine <=> CoA + O-Acetyl-L-homoserine (R01776, EC 2.3.1.31). Catalysed by homoserine O-succinyltransferase/O-acetyltransferase: BC359_13310.
  O-Acetyl-L-homoserine => L-Homocysteine. O-Acetyl-L-homoserine + Hydrogen sulfide <=> L-Homocysteine + Acetate (R01287, EC 2.5.1.49). Catalysed by O-acetylhomoserine (thiol)-lyase: BC359_16415.
  O-Acetyl-L-homoserine => L-Homocysteine. O-Acetyl-L-homoserine + Thiosulfate + Thioredoxin + H+ <=> L-Homocysteine + Sulfite + Thioredoxin disulfide + Acetate (R02026). Catalysed by cystathionine gamma-synthase: BC359_13975; O-acetylhomoserine (thiol)-lyase: BC359_16415.
  O-Acetyl-L-homoserine => L-Cystathionine. O-Acetyl-L-homoserine + L-Cysteine <=> L-Cystathionine + Acetate (R03217, EC 2.5.1.48). Catalysed by cystathionine gamma-synthase: BC359_13975.
  O-Succinyl-L-homoserine => 2-Oxobutanoate. O-Succinyl-L-homoserine + H2O <=> 2-Oxobutanoate + Succinate + Ammonia (R00999, EC 2.5.1.48). Catalysed by cystathionine gamma-synthase: BC359_13975.
  2-Oxobutanoate <=> (S)-2-Aminobutanoate. (S)-2-Aminobutanoate + 2-Oxoglutarate <=> 2-Oxobutanoate + L-Glutamate (R10991, EC 2.6.1.42). Catalysed by branched-chain amino acid aminotransferase: BC359_11575.
  O-Succinyl-L-homoserine => L-Homocysteine. O-Succinyl-L-homoserine + Hydrogen sulfide <=> L-Homocysteine + Succinate (R01288, EC 2.5.1.48). Catalysed by cystathionine gamma-synthase: BC359_13975.
  L-Cysteine <=> Pyruvate. L-Cysteine + H2O <=> Hydrogen sulfide + Pyruvate + Ammonia (R00782, EC 4.4.1.1, 4.4.1.13). Catalysed by cysteine-S-conjugate beta-lyase: BC359_13970; cysteine-S-conjugate beta-lyase: BC359_02975; cystathionine gamma-lyase / homocysteine desulfhydrase: BC359_04745.
  3-Sulfino-L-alanine => 3-Sulfinylpyruvate. 3-Sulfino-L-alanine + 2-Oxoglutarate <=> 3-Sulfinylpyruvate + L-Glutamate (R02619, EC 2.6.1.1). Catalysed by aspartate aminotransferase: BC359_14045.
  Mercaptopyruvate => 3-Mercaptolactate. 3-Mercaptolactate + NAD+ <=> Mercaptopyruvate + NADH + H+ (R03104, EC 1.1.1.27). Catalysed by L-lactate dehydrogenase: BC359_05505, BC359_09045.
  L-Cysteine <=> Mercaptopyruvate. L-Cysteine + 2-Oxoglutarate <=> Mercaptopyruvate + Glutamate (R00896, EC 2.6.1.1). Catalysed by aspartate aminotransferase: BC359_14045.
  L-Cysteate <=> 3-Sulfopyruvate. L-Cysteate + 2-Oxoglutarate <=> 3-Sulfopyruvate + L-Glutamate (R02433, EC 2.6.1.1). Catalysed by aspartate aminotransferase: BC359_14045.
  L-Cystine => Thiocysteine. L-Cystine + H2O <=> Pyruvate + Ammonia + Thiocysteine (R02408, EC 4.4.1.1, 4.4.1.13). Catalysed by cysteine-S-conjugate beta-lyase: BC359_13970; cysteine-S-conjugate beta-lyase: BC359_02975; cystathionine gamma-lyase / homocysteine desulfhydrase: BC359_04745.
  L-Serine => Dehydroalanine. L-Serine <=> Dehydroalanine + H2O (R00590, EC 4.3.1.17). Catalysed by L-serine dehydratase: BC359_06605, BC359_06610.
  O-Phospho-L-serine <=> 3-Phosphonooxypyruvate. O-Phospho-L-serine + 2-Oxoglutarate <=> 3-Phosphonooxypyruvate + L-Glutamate (R04173, EC 2.6.1.52). Catalysed by phosphoserine aminotransferase: BC359_17590.
  3-Phosphonooxypyruvate <=> 3-Phospho-D-glycerate. 3-Phospho-D-glycerate + NAD+ <=> 3-Phosphonooxypyruvate + NADH + H+ (R01513, EC 1.1.1.95). Catalysed by D-3-phosphoglycerate dehydrogenase / 2-oxoglutarate reductase: BC359_05925.
  O-Phospho-L-serine => L-Cysteine. O-Phospho-L-serine + Hydrogen sulfide <=> L-Cysteine + Orthophosphate (R07274, EC 2.5.1.47). Catalysed by cysteine synthase: BC359_00525, BC359_03535.
  L-Methionine S-oxide => L-Methionine. L-Methionine + Thioredoxin disulfide + H2O <=> L-Methionine S-oxide + Thioredoxin (R02025, EC 1.8.4.14). Catalysed by L-methionine (R)-S-oxide reductase: BC359_03690.
  (2R)-3-Sulfolactate <=> 3-Sulfopyruvate. (2R)-3-Sulfolactate + NAD+ <=> 3-Sulfopyruvate + NADH + H+ (R07136, EC 1.1.1.37). Catalysed by malate dehydrogenase: BC359_03895.

## Modules complete in this genome
  Cysteine biosynthesis, serine => cysteine (M00021)
  Methionine biosynthesis, aspartate => homoserine => methionine (M00017)
  Cysteine biosynthesis, methionine => cysteine (M00609)
